Organism: Photobacterium aphoticum. Proteins placed by automatic annotation (unreviewed entries).

Sub-pathway: GMP from XMP (L-Gln route)
Step 1 of 1: GMP synthase (glutamine-hydrolyzing) (EC 6.3.5.2). Genes: guaA (ABT58_03285, A0A090QWT6)
  XMP + L-glutamine + ATP + H2O = GMP + L-glutamate + AMP + diphosphate + 2 H(+) [RHEA:11680]

Pathway: GMP biosynthesis (purine metabolism) in Photobacterium aphoticum.
